Organism: Candidatus Kurthia intestinigallinarum. Proteins placed by automatic annotation (unreviewed entries).

Member: thymidylate synthase (EC 2.1.1.45). Genes: thyA (QI30_09195, A0A433RSI7)
  dUMP + (6R)-5,10-methylene-5,6,7,8-tetrahydrofolate = 7,8-dihydrofolate + dTMP [RHEA:12104]

Pathway: dTTP biosynthesis (pyrimidine metabolism) in Candidatus Kurthia intestinigallinarum.
